Pathway: Starch and sucrose metabolism - Peribacillus sedimenti
KEGG pathway pesi00500
Organism: Peribacillus sedimenti (Prokaryotes > Bacteria > Bacilli > Peribacillus)
The steps and any description are KEGG's general ones. This genome's genes are matched to them by orthology.
Only part of this genome's gene assignments is listed here.
Class: Metabolism > Carbohydrate metabolism

## Glycogen biosynthesis, glucose-1P => glycogen/starch (module M00854, complete in this genome)
(1) D-Glucose 1-phosphate => UDP-glucose. UTP + D-Glucose 1-phosphate <=> Diphosphate + UDP-glucose (R00289, EC 2.7.7.9). Catalysed by UTP--glucose-1-phosphate uridylyltransferase: galU (V1500_12280), galU (V1500_21385), galU (V1500_22815), galU (V1500_24565).
(2) UDP-glucose => Amylose. Reaction R00292.
(3) From the substrate of step 1: D-Glucose 1-phosphate => ADP-glucose. ATP + D-Glucose 1-phosphate <=> Diphosphate + ADP-glucose (R00948, EC 2.7.7.27). Catalysed by glucose-1-phosphate adenylyltransferase: V1500_23540.
(4) ADP-glucose => Amylose. ADP-glucose + Amylose <=> ADP + Amylose (R02421, EC 2.4.1.21). Catalysed by starch synthase: glgA (V1500_23530).
(5) Amylose <=> Starch (R02110, EC 2.4.1.18). Catalysed by 1,4-alpha-glucan branching enzyme: glgB (V1500_23545).

## Further reactions
D-Glucose => D-Glucose 6-phosphate. ATP + D-Glucose <=> ADP + D-Glucose 6-phosphate (R00299, EC 2.7.1.2). Catalysed by glucokinase: V1500_18970.
D-Glucose 6-phosphate <=> D-Fructose 6-phosphate (R00771, EC 5.3.1.9). Catalysed by glucose-6-phosphate isomerase: V1500_21430.
alpha,alpha-Trehalose => alpha,alpha'-Trehalose 6-phosphate. alpha,alpha-Trehalose + Protein N(pi)-phospho-L-histidine <=> alpha,alpha'-Trehalose 6-phosphate + Protein histidine (R02780, EC 2.7.1.201). Catalysed by trehalose PTS system EIIBC or EIIBCA component: treP (V1500_04075), treP (V1500_06705).
Cellobiose => D-Glucose. Cellobiose + H2O <=> 2 D-Glucose (R00306, EC 3.2.1.21). Catalysed by beta-glucosidase: V1500_06490.
6-Phospho-beta-D-glucosyl-(1,4)-D-glucose => D-Glucose 6-phosphate + D-Glucose. 6-Phospho-beta-D-glucosyl-(1,4)-D-glucose + H2O <=> D-Glucose + D-Glucose 6-phosphate (R00839, EC 3.2.1.86). Catalysed by 6-phospho-beta-glucosidase: V1500_14080, V1500_16035.
Cellodextrin => Cellobiose + D-Glucose. Cellodextrin + (n-2) H2O <=> (n-2) D-Glucose + Cellobiose (R02887, EC 3.2.1.21). Catalysed by beta-glucosidase: V1500_06490.
Starch <=> Dextrin + Maltose (R02112, EC 3.2.1.133). Catalysed by cyclomaltodextrinase / maltogenic alpha-amylase / neopullulanase: V1500_05700.
Maltose => D-Glucose. Maltose + H2O <=> 2 D-Glucose (R00028, EC 3.2.1.20). Catalysed by alpha-glucosidase: V1500_05725.
Cyclomaltodextrin => Maltodextrin. Cyclomaltodextrin + H2O <=> Maltodextrin (R03122, EC 3.2.1.54). Catalysed by cyclomaltodextrinase / maltogenic alpha-amylase / neopullulanase: V1500_05700.
Maltodextrin => Maltose. Maltodextrin + H2O <=> Maltose (R11262, EC 3.2.1.133). Catalysed by cyclomaltodextrinase / maltogenic alpha-amylase / neopullulanase: V1500_05700.
Sucrose => D-Glucose + D-Fructose. Sucrose + H2O <=> D-Fructose + D-Glucose (R00801, EC 3.2.1.20). Catalysed by alpha-glucosidase: V1500_05725.
beta-D-Glucoside => D-Glucose. beta-D-Glucoside + H2O <=> D-Glucose + ROH (R03527, EC 3.2.1.21). Catalysed by beta-glucosidase: V1500_06490.

## Modules complete in this genome
Glycogen biosynthesis, glucose-1P => glycogen/starch (M00854)
